MapMan bin: amino acid metabolism > degradation > aspartate family > lysine
Species: Eucalyptus grandis
Database: MapMan bin assignment (MapMan 3, Phytozome 201)
Identifier: 13.2.3.5.1001
Parent bin: amino acid metabolism > degradation > aspartate family > lysine

Genes assigned to this bin (1):
- glutarate
